Pantothenate biosynthesis I

Organism: Triticum timopheevii subsp. timopheevii
Source: Plant Reactome R-TTI-1119496; GO: pantothenate biosynthetic process (GO:0015940)

Inferred computationally, by protein orthology, from the curated rice pathway; names of forms and residue numbers follow that pathway's proteins.

Part of: Cofactor biosyntheses

Steps in order:

Step 1: Branched-chain amino acid aminotransferase
2OG + L-Val -> KIV + L-Glu
Compartment: cytosol
Catalysed by: branched-chain-amino-acid transaminase, branched-chain-amino-acid:2-oxoglutarate transaminase activity (EC 2.6.1.42)
Where:
  2OG = 2-oxoglutarate(2-)
  L-Val = L-valine zwitterion
  KIV = 3-methyl-2-oxobutanoate
  L-Glu = L-glutamate(1-)
  branched-chain-amino-acid transaminase = any of Homologues of cytokinin-O-glucosyltransferase 2 (LOC_OS04G25800.1), Homologues of aminotransferase domain containing protein (LOC_OS04G47190.1), Homologues of aminotransferase domain containing protein (LOC_OS03G01600.1)
  Homologues of cytokinin-O-glucosyltransferase 2 (LOC_OS04G25800.1) = any of Tritim_EIv0.3_0134400, Tritim_EIv0.3_0049930
  Homologues of aminotransferase domain containing protein (LOC_OS04G47190.1) = any of Tritim_EIv0.3_0410410, Tritim_EIv0.3_0278070
  Homologues of aminotransferase domain containing protein (LOC_OS03G01600.1) = any of Tritim_EIv0.3_1026070, Tritim_EIv0.3_0905890
Follows, from another pathway: dihydroxy-acid dehydratase (in Valine biosynthesis)
Followed by: step 2

Step 2: 3-methyl-2-oxobutanoate hydroxymethyltransferase
5,10-methylene-THF + KIV + H2O -> 2-dehydropantoate + THF
Compartment: cytosol
Catalysed by: Homologues of 3-methyl-2-oxobutanoate hydroxymethyltransferase (LOC_OS01G12560.1), 3-methyl-2-oxobutanoate hydroxymethyltransferase activity (EC 2.1.2.11)
Where:
  5,10-methylene-THF = (6R)-5,10-methylenetetrahydrofolic acid
  2-dehydropantoate = 2-dehydropantoic acid
  THF = (6S)-5,6,7,8-tetrahydrofolate(2-)
  Homologues of 3-methyl-2-oxobutanoate hydroxymethyltransferase (LOC_OS01G12560.1) = any of Tritim_EIv0.3_0591150, Tritim_EIv0.3_0486350
Followed by: step 3

Step 3: 2-dehydropantoate 2-reductase
2-dehydropantoate + NADPH + H+ -> L-pantoate + NADP+
Compartment: cytosol
Catalysed by: Homologues of glycerol-3-phosphate dehydrogenase (LOC_OS07G12640.1), 2-dehydropantoate 2-reductase activity (EC 1.1.1.169)
Where:
  L-pantoate = (R)-pantoate
  Homologues of glycerol-3-phosphate dehydrogenase (LOC_OS07G12640.1) = any of Tritim_EIv0.3_0752940, Tritim_EIv0.3_0889940
Followed by: step 4

Step 4: Pantoate--beta-alanine ligase
L-pantoate + b-Ala + ATP -> PanK + PPi + AMP
Compartment: cytosol
Catalysed by: Homologues of pantoate--beta-alanine ligase (LOC_OS03G63490.1), pantoate-beta-alanine ligase activity (EC 6.3.2.1)
Where:
  b-Ala = beta-alanine zwitterion
  PanK = (R)-pantothenate
  Homologues of pantoate--beta-alanine ligase (LOC_OS03G63490.1) = any of Tritim_EIv0.3_1159960, Tritim_EIv0.3_0767870
Leads on, in another pathway, to: Pantothenate kinase (in Pantothenate and coenzyme A biosynthesis III)

Participating genes (12): Tritim_EIv0.3_0049930, Tritim_EIv0.3_0134400, Tritim_EIv0.3_0278070, Tritim_EIv0.3_0410410, Tritim_EIv0.3_0486350, Tritim_EIv0.3_0591150, Tritim_EIv0.3_0752940, Tritim_EIv0.3_0767870, Tritim_EIv0.3_0889940, Tritim_EIv0.3_0905890, Tritim_EIv0.3_1026070, Tritim_EIv0.3_1159960